A KEGG organism pathway
Organism: Candidatus Borrelia fainii (Prokaryotes > Bacteria > Spirochaetota > Borrelia)
Projected from a reference pathway through KEGG orthologs, so not all of it need apply to this organism.

[Reactions]
  D-Glucose 1-phosphate => UDP-glucose. UTP + D-Glucose 1-phosphate <=> Diphosphate + UDP-glucose (R00289, EC 2.7.7.9). Catalysed by UTP--glucose-1-phosphate uridylyltransferase: galU (BOFE_06550), BOFE_09500, BOFE_10160.
  Starch => D-Glucose 1-phosphate. Starch + Orthophosphate <=> Amylose + D-Glucose 1-phosphate (R02111, EC 2.4.1.1). Catalysed by 4-alpha-glucanotransferase: malQ (BOFE_06950).
  D-Glucose 1-phosphate <=> D-Glucose 6-phosphate (R08639, EC 5.4.2.2). Catalysed by phosphoglucomutase: BOFE_00060, BOFE_08470, BOFE_08580.
  D-Glucose 6-phosphate <=> D-Fructose 6-phosphate (R00771, EC 5.3.1.9). Catalysed by glucose-6-phosphate isomerase: pgi (BOFE_01440).
  alpha,alpha-Trehalose => alpha,alpha'-Trehalose 6-phosphate. alpha,alpha-Trehalose + Protein N(pi)-phospho-L-histidine <=> alpha,alpha'-Trehalose 6-phosphate + Protein histidine (R02780, EC 2.7.1.201). Catalysed by sugar PTS system EIIA component: crr (BOFE_03070).
  Maltose => Maltose 6'-phosphate. Protein N(pi)-phospho-L-histidine + Maltose <=> Protein histidine + Maltose 6'-phosphate (R04111, EC 2.7.1.208). Catalysed by sugar PTS system EIIA component: crr; maltose/glucose PTS system EIICB component: BOFE_02280, BOFE_07400, BOFE_10290, BOFE_10300.
  Maltose => D-Glucose + Amylose. Amylose + n D-Glucose <=> n Maltose (R05196, EC 2.4.1.25). Catalysed by 4-alpha-glucanotransferase: malQ.

The pathway described above: Starch and sucrose metabolism - Candidatus Borrelia fainii
KEGG pathway bfai00500
Class: Metabolism > Carbohydrate metabolism
